Carbohydrate-active enzymes of one genome, by CAZy family (locus or protein name [GenBank protein]).
Glycoside Hydrolases (GH) in 46 proteins; GlycosylTransferases (GT) in 39 proteins; Carbohydrate Esterases (CE) in 5 proteins; Carbohydrate-Binding Modules (CBM) in 8 proteins

GH1 (4): RG64_09560 [APL42852.1]; RG64_01895 [APL45386.1]; RG64_21035 [APL44909.1]; RG64_02890 [APL45393.1]
GH2 (3): RG64_09015 [APL42759.1]; RG64_01010 (EbgA) [APL41303.1]; RG64_15500 (LacZ) [APL43924.1]
GH3 (2): RG64_05835 [APL42181.1]; RG64_11720 [APL43233.1]
GH4 (3): RG64_18900 [APL44541.1]; RG64_21250 [APL44947.1]; RG64_08405 [APL42645.1]
GH8 (1): RG64_22185 [APL45119.1]
GH13 (4): RG64_07350 [APL42452.1]; RG64_18120 [APL44401.1]; RG64_10720 [APL43056.1]; RG64_21945 (MalS) [APL45076.1]
GH23 (5): RG64_17395 [APL44267.1]; RG64_06715 [APL42352.1]; RG64_03680 [APL41778.1]; RG64_01590 (MltC) [APL41406.1]; RG64_11365 (EmtA) [APL43170.1]
GH23+CBM50+CBM50 (1): RG64_16285 (MltD) [APL44064.1]
GH24 (2): RG64_09730 [APL42881.1]; RG64_03210 [APL41699.1]
GH25 (1): RG64_05990 [APL42210.1]
GH31 (1): RG64_21495 [APL44989.1]
GH37 (2): RG64_22250 (TreF) [APL45130.1]; RG64_11345 (TreA) [APL43167.1]
GH38 (1): RG64_13695 [APL43597.1]
GH63 (1): RG64_00990 [APL41299.1]
GH73 (2): RG64_21950 [APL45077.1]; RG64_11850 (FlgJ) [APL43259.1]
GH77 (1): RG64_22795 (MalQ) [APL45232.1]
GH102 (1): RG64_02400 (MltA) [APL41552.1]
GH103 (1): RG64_02965 [APL41659.1]
GH104 (1): RG64_06615 [APL42332.1]
GH186 (2): RG64_12015 (MdoG) [APL43291.1]; RG64_10295 (MdoD) [APL42979.1]
GHnc (2): RG64_02175 (fragment) [APL41511.1]; RG64_11770 [APL43243.1]
GT2 (8): RG64_06325 [APL42277.1]; RG64_22175 (BcsA) [APL45117.1]; RG64_12010 [APL45469.1]; RG64_05195 [APL42059.1]; RG64_21690 [APL45028.1]; RG64_06205 [APL42253.1]; RG64_06185 [APL42249.1]; RG64_12150 [APL43315.1]
GT4 (4): RG64_06260 [APL42264.1]; RG64_06285 [APL42269.1]; RG64_21625 [APL45015.1]; RG64_06230 [APL42258.1]
GT5 (1): RG64_22725 (GlgA) [APL45218.1]
GT8 (3): RG64_21640 [APL45018.1]; RG64_21635 [APL45017.1]; RG64_21650 [APL45020.1]
GT9 (3): RG64_21670 [APL45024.1]; RG64_21620 [APL45014.1]; RG64_21665 [APL45023.1]
GT11 (1): RG64_06330 [APL42278.1]
GT19 (1): RG64_16435 (LpxB) [APL44088.1]
GT20 (1): RG64_07535 [APL42485.1]
GT25 (1): RG64_21655 [APL45021.1]
GT26 (1): RG64_20670 [APL44846.1]
GT28 (1): RG64_16875 (MurG) [APL44172.1]
GT30 (1): RG64_21615 [APL45013.1]
GT35 (2): RG64_22790 [APL45231.1]; RG64_22730 [APL45219.1]
GT51 (4): RG64_22900 (MrcA) [APL45252.1]; RG64_00325 (MtgA) [APL41177.1]; RG64_03875 [APL41815.1]; RG64_16595 (MrcB) [APL44119.1]
GT56 (1): RG64_20680 [APL44848.1]
GT83 (1): RG64_05180 (ArnT) [APL42056.1]
GT119 (2): RG64_14190 [APL43681.1]; RG64_16880 [APL44173.1]
GT120 (1): RG64_20675 [APL44847.1]
GT121 (1): RG64_21660 [APL45022.1]
GTnc (1): RG64_06195 [APL42251.1]
CE4+GH153 (1): RG64_12145 (PgaB) [APL43314.1]
CE8 (1): RG64_13475 [APL43561.1]
CE9 (2): RG64_00695 [APL41245.1]; RG64_13995 (NagA) [APL43650.1]
CE11 (1): RG64_16845 (LpxC) [APL44166.1]
CBM5+CBM5+CBM5+CBM5+CBM5+GH18 (1): RG64_23205 [APL45310.1]
CBM34+GH13 (1): RG64_15230 [APL43878.1]
CBM48+GH13 (2): RG64_22715 [APL45216.1]; RG64_22710 [APL45215.1]
CBM50 (3): RG64_07725 [APL42521.1]; RG64_02080 [APL41498.1]; RG64_02755 (NlpD) [APL41621.1]

Together, these records describe Escherichia coli S1.